# Chlorocyclohexane and chlorobenzene degradation - Polynucleobacter sp. SHI2
KEGG pathway poly00361
Organism: Polynucleobacter sp. SHI2 (Prokaryotes > Bacteria > Betaproteobacteria > Polynucleobacter)
Genes are placed on KEGG's reference pathway by orthology. The organism may not use every step.
Class: Metabolism > Xenobiotics biodegradation and metabolism

## Reactions
- 2,5-Dichloro-carboxymethylenebut-2-en-4-olide => 2,5-Dichloro-4-oxohex-2-enedioate. 2,5-Dichloro-carboxymethylenebut-2-en-4-olide + H2O <=> 2,5-Dichloro-4-oxohex-2-enedioate (R06835, EC 3.1.1.45). Catalysed by carboxymethylenebutenolidase: PSHI2_01980, PSHI2_09420.
- Chloroacetic acid => Glycolate. Chloroacetic acid + H2O <=> Glycolate + Hydrochloric acid (R05287, EC 3.8.1.2, 3.8.1.3). Catalysed by 2-haloacid dehalogenase: dheII (PSHI2_16690); haloacetate dehalogenase: PSHI2_09160.
- cis-2-Chloro-4-carboxymethylenebut-2-en-1,4-olide => 2-Chloromaleylacetate. cis-2-Chloro-4-carboxymethylenebut-2-en-1,4-olide + H2O <=> 2-Chloromaleylacetate (R05511, EC 3.1.1.45). Catalysed by carboxymethylenebutenolidase: PSHI2_01980, PSHI2_09420.
- trans-4-Carboxymethylenebut-2-en-4-olide => 2-Maleylacetate. trans-4-Carboxymethylenebut-2-en-4-olide + H2O <=> 2-Maleylacetate (R06838, EC 3.1.1.45). Catalysed by carboxymethylenebutenolidase: PSHI2_01980, PSHI2_09420.
- cis-4-Carboxymethylenebut-2-en-4-olide => 2-Maleylacetate. cis-4-Carboxymethylenebut-2-en-4-olide + H2O <=> 2-Maleylacetate (R03893, EC 3.1.1.45). Catalysed by carboxymethylenebutenolidase: PSHI2_01980, PSHI2_09420.
- Protoanemonin => cis-Acetylacrylate. Protoanemonin + H2O <=> cis-Acetylacrylate (R05510, EC 3.1.1.45). Catalysed by carboxymethylenebutenolidase: PSHI2_01980, PSHI2_09420.
- 2,3,5-Trichlorodienelactone => 2,3,5-Trichloromaleylacetate. 2,3,5-Trichlorodienelactone + H2O <=> 2,3,5-Trichloromaleylacetate (R09136, EC 3.1.1.45). Catalysed by carboxymethylenebutenolidase: PSHI2_01980, PSHI2_09420.
